Molybdopterin biosynthesis in Polaribacter aestuariivivens

Class: Cofactor biosynthesis. Proteins placed by automatic annotation (unreviewed entries).

Member: molybdopterin molybdotransferase (EC 2.10.1.1). Genes: FDT66_03025 (A0A5S3NAW9)
  adenylyl-molybdopterin + molybdate = Mo-molybdopterin + AMP + H(+) [RHEA:35047]
Member: cyclic pyranopterin monophosphate synthase (EC 4.6.1.17). Genes: moaC (FDT66_03015, A0A5S3NER6)
  (8S)-3',8-cyclo-7,8-dihydroguanosine 5'-triphosphate = cyclic pyranopterin phosphate + diphosphate [RHEA:49580]
Other members. Genes: FDT66_07090 (A0A5S3N589)
